# Sphingolipid metabolism - Paenibacillus polygoni
KEGG pathway ppog00600
Organism: Paenibacillus polygoni (Prokaryotes > Bacteria > Bacilli > Paenibacillus)
The steps and any description are KEGG's general ones. This genome's genes are matched to them by orthology.
Class: Metabolism > Lipid metabolism

Reactions:
  Digalactosylceramide => Galactosylceramide. Digalactosylceramide + H2O <=> Galactosylceramide + D-Galactose (R04019, EC 3.2.1.22). Catalysed by alpha-galactosidase: QPK24_07970; alpha-galactosidase: QPK24_03325, QPK24_05350, QPK24_09790, QPK24_20825, QPK24_23175.
  Lactosylceramide => Glucosylceramide. Lactosylceramide + H2O <=> Glucosylceramide + D-Galactose (R03355, EC 3.2.1.23). Catalysed by beta-galactosidase: QPK24_01605, QPK24_18480.
  alpha-D-Galactosyl-(1->4)-beta-D-galactosyl-(1->4)-beta-D-glucosyl-(1<->1)-ceramide => Lactosylceramide. alpha-D-Galactosyl-(1->4)-beta-D-galactosyl-(1->4)-beta-D-glucosyl-(1<->1)-ceramide + H2O <=> D-Galactose + Lactosylceramide (R03618, EC 3.2.1.22). Catalysed by alpha-galactosidase: QPK24_07970; alpha-galactosidase: QPK24_03325, QPK24_05350, QPK24_09790, QPK24_20825, QPK24_23175.
